Styrene degradation - Chryseobacterium rhizoplanae
KEGG pathway crhi00643
Organism: Chryseobacterium rhizoplanae (Prokaryotes > Bacteria > Bacteroidota > Chryseobacterium)
Derived from the reference map by orthology, which does not show that the pathway is active here.
Class: Metabolism > Xenobiotics biodegradation and metabolism

[Reactions]
* Homogentisate => 4-Maleylacetoacetate. Homogentisate + Oxygen <=> 4-Maleylacetoacetate (R02519, EC 1.13.11.5). Catalysed by homogentisate 1,2-dioxygenase: KB553_20855.
* 4-Fumarylacetoacetate => Fumarate + Acetoacetate. Acetoacetate + Fumarate <=> 4-Fumarylacetoacetate + H2O (R01364, EC 3.7.1.2). Catalysed by fumarylacetoacetase: fahA (KB553_20825).
